A KEGG organism pathway
Organism: Humibacter sp. BT305 (Prokaryotes > Bacteria > Actinomycetota > Humibacter)
Derived from the reference map by orthology, which does not show that the pathway is active here.

## Reactions
- Dhurrin => (S)-4-Hydroxymandelonitrile. Dhurrin + H2O <=> (S)-4-Hydroxymandelonitrile + beta-D-Glucose (R10035, EC 3.2.1.21). Catalysed by beta-glucosidase: DVJ78_02055, DVJ78_06925, DVJ78_05070; beta-glucosidase: DVJ78_00290, DVJ78_09600.
- Glycine <=> L-Serine. 5,10-Methylenetetrahydrofolate + Glycine + H2O <=> Tetrahydrofolate + L-Serine (R00945, EC 2.1.2.1). Catalysed by glycine hydroxymethyltransferase: DVJ78_15685.
- Prunasin => Mandelonitrile. Prunasin + H2O <=> Mandelonitrile + D-Glucose (R02558, EC 3.2.1.21). Catalysed by beta-glucosidase: DVJ78_02055, DVJ78_06925, DVJ78_05070; beta-glucosidase: DVJ78_00290, DVJ78_09600.
- Amygdalin => Prunasin. Prunasin + D-Glucose <=> Amygdalin + H2O (R02985, EC 3.2.1.21). Catalysed by beta-glucosidase: DVJ78_02055, DVJ78_06925, DVJ78_05070; beta-glucosidase: DVJ78_00290, DVJ78_09600.
- Lotaustralin => (2R)-2-Hydroxy-2-methylbutanenitrile. Lotaustralin + H2O <=> (2R)-2-Hydroxy-2-methylbutanenitrile + beta-D-Glucose (R10039, EC 3.2.1.21). Catalysed by beta-glucosidase: DVJ78_02055, DVJ78_06925, DVJ78_05070; beta-glucosidase: DVJ78_00290, DVJ78_09600.
- Linamarin => Acetone cyanohydrin. Linamarin + H2O <=> Acetone cyanohydrin + beta-D-Glucose (R10040, EC 3.2.1.21). Catalysed by beta-glucosidase: DVJ78_02055, DVJ78_06925, DVJ78_05070; beta-glucosidase: DVJ78_00290, DVJ78_09600.

This pathway is Cyanoamino acid metabolism - Humibacter sp. BT305.
KEGG pathway hum00460
Class: Metabolism > Metabolism of other amino acids
